A KEGG organism pathway
Organism: Trinickia violacea (Prokaryotes > Bacteria > Betaproteobacteria > Trinickia)
Genes are placed on KEGG's reference pathway by orthology. The organism may not use every step.
Only part of this genome's gene assignments is listed here.

## Reactions
  Hydrogen selenide => Selenophosphoric acid. ATP + Hydrogen selenide + H2O <=> AMP + Selenophosphoric acid + Orthophosphate (R03595, EC 2.7.9.3). Catalysed by selenide, water dikinase: selD (FAZ95_33400).
  L-Seryl-tRNA(Sec) + Selenophosphoric acid => L-Selenocysteinyl-tRNA(Sec). L-Seryl-tRNA(Sec) + Selenophosphoric acid <=> L-Selenocysteinyl-tRNA(Sec) + Orthophosphate (R08219, EC 2.9.1.1). Catalysed by L-seryl-tRNA(Ser) seleniumtransferase: FAZ95_23750.
  Selenate => Adenylyl selenate. ATP + Selenate <=> Diphosphate + Adenylyl selenate (R04929, EC 2.7.7.4). Catalysed by sulfate adenylyltransferase subunit 2: cysD (FAZ95_04775), cysD (FAZ95_21420).
  L-Selenocystathionine => Selenohomocysteine. L-Selenocystathionine + H2O <=> Selenohomocysteine + Ammonia + Pyruvate (R04941, EC 4.4.1.13). Catalysed by cysteine-S-conjugate beta-lyase: FAZ95_10180; cysteine-S-conjugate beta-lyase: FAZ95_35865.
  Selenohomocysteine => L-Selenomethionine. Selenohomocysteine + 5-Methyltetrahydropteroyltri-L-glutamate <=> L-Selenomethionine + Tetrahydropteroyltri-L-glutamate (R09365, EC 2.1.1.14). Catalysed by 5-methyltetrahydropteroyltriglutamate--homocysteine methyltransferase: metE (FAZ95_30850).
  L-Selenomethionine => Methaneselenol. L-Selenomethionine + H2O <=> Methaneselenol + Ammonia + 2-Oxobutanoate (R04770, EC 4.4.1.11). Catalysed by methionine-gamma-lyase: FAZ95_31760.
  L-Selenomethionine => Selenomethionyl-tRNA(Met). ATP + L-Selenomethionine + tRNA(Met) <=> AMP + Diphosphate + Selenomethionyl-tRNA(Met) (R04773, EC 6.1.1.10). Catalysed by methionyl-tRNA synthetase: metG (FAZ95_04955).

This pathway is Selenocompound metabolism - Trinickia violacea.
KEGG pathway tvl00450
Class: Metabolism > Metabolism of other amino acids
